Organism: Methanocaldococcus infernus ME. Proteins placed by automatic annotation (unreviewed entries).

Sub-pathway: L-serine from 3-phospho-D-glycerate
Step 1 of 3: phosphoglycerate dehydrogenase (EC 1.1.1.95). Genes: Metin_0517 (D5VRI4)
  (2R)-3-phosphoglycerate + NAD(+) = 3-phosphooxypyruvate + NADH + H(+) [RHEA:12641]

Not placed at a step:
Other members. Genes: Metin_0736 (D5VS50)

Pathway: L-serine biosynthesis (amino-acid biosynthesis) in Methanocaldococcus infernus ME.
